Organism: Streptomyces bauhiniae. Proteins placed by automatic annotation (unreviewed entries).

Sub-pathway: L-ectoine from L-aspartate 4-semialdehyde
Step 1 of 3: diaminobutyrate--2-oxoglutarate transaminase (EC 2.6.1.76). Genes: ectB (E5083_10445, A0A4Z1D6K9)
  L-2,4-diaminobutanoate + 2-oxoglutarate = L-aspartate 4-semialdehyde + L-glutamate [RHEA:11160]
Step 2 of 3: diaminobutyrate acetyltransferase (EC 2.3.1.178). Genes: ectA (E5083_10440, A0A4Z1D6T2)
  L-2,4-diaminobutanoate + acetyl-CoA = (2S)-4-acetamido-2-aminobutanoate + CoA + H(+) [RHEA:16901]
Step 3 of 3: ectoine synthase (EC 4.2.1.108). Genes: ectC (E5083_10450, A0A4Z1D7L5)
  (2S)-4-acetamido-2-aminobutanoate = L-ectoine + H2O [RHEA:17281]

Pathway: ectoine biosynthesis (amine and polyamine biosynthesis) in Streptomyces bauhiniae.
